MapMan bin: Cytoskeleton organisation > microfilament network > myosin microfilament-based motor protein activities > class XI myosin
Species: Eucalyptus grandis
Database: MapMan bin assignment (PLAZA 5.0)
Identifier: 20.2.4.1
Parent bin: Cytoskeleton organisation > microfilament network > myosin microfilament-based motor protein activities

Genes assigned to this bin (9):
Eucgr.B00072, Eucgr.G03419, LOC104414393, LOC104415385, LOC104423003, LOC104434828, LOC104437936, LOC104438064, LOC104456572
